Organism: Pelagibacterium halotolerans B2. Proteins placed by automatic annotation (unreviewed entries).

Sub-pathway: (S)-tetrahydrodipicolinate from L-aspartate
Step 1 of 4: aspartate kinase (EC 2.7.2.4). Genes: KKY_2898 (G4REE8)
  L-aspartate + ATP = 4-phospho-L-aspartate + ADP [RHEA:23776]
Step 2 of 4: aspartate-semialdehyde dehydrogenase (EC 1.2.1.11). Genes: asd (KKY_3218, G4R6E2)
  L-aspartate 4-semialdehyde + phosphate + NADP(+) = 4-phospho-L-aspartate + NADPH + H(+) [RHEA:24284]
Step 3 of 4: 4-hydroxy-tetrahydrodipicolinate synthase (EC 4.3.3.7). Genes: dapA (KKY_1096, G4R614)
  L-aspartate 4-semialdehyde + pyruvate = (2S,4S)-4-hydroxy-2,3,4,5-tetrahydrodipicolinate + H2O + H(+) [RHEA:34171]
Step 4 of 4: 4-hydroxy-tetrahydrodipicolinate reductase (EC 1.17.1.8). Genes: dapB (KKY_3360, G4R7T7)
  (S)-2,3,4,5-tetrahydrodipicolinate + NADP(+) + H2O = (2S,4S)-4-hydroxy-2,3,4,5-tetrahydrodipicolinate + NADPH + H(+) [RHEA:35331]
  (S)-2,3,4,5-tetrahydrodipicolinate + NAD(+) + H2O = (2S,4S)-4-hydroxy-2,3,4,5-tetrahydrodipicolinate + NADH + H(+) [RHEA:35323]

Sub-pathway: LL-2,6-diaminopimelate from (S)-tetrahydrodipicolinate (succinylase route)
Step 1 of 3: 2,3,4,5-tetrahydropyridine-2,6-dicarboxylate N-succinyltransferase (EC 2.3.1.117). Genes: dapD (KKY_61, G4RGD3)
  (S)-2,3,4,5-tetrahydrodipicolinate + succinyl-CoA + H2O = (S)-2-succinylamino-6-oxoheptanedioate + CoA [RHEA:17325]
Step 3 of 3: succinyl-diaminopimelate desuccinylase (EC 3.5.1.18). Genes: dapE (KKY_60, G4RGD2)
  N-succinyl-(2S,6S)-2,6-diaminopimelate + H2O = (2S,6S)-2,6-diaminopimelate + succinate [RHEA:22608]

Sub-pathway: DL-2,6-diaminopimelate from LL-2,6-diaminopimelate
Step 1 of 1: diaminopimelate epimerase (EC 5.1.1.7). Genes: dapF (KKY_3285, G4R700)
  (2S,6S)-2,6-diaminopimelate = meso-2,6-diaminopimelate [RHEA:15393]

Sub-pathway: L-lysine from DL-2,6-diaminopimelate
Step 1 of 1: diaminopimelate decarboxylase (EC 4.1.1.20). Genes: lysA (KKY_2984, G4RFH6)
  meso-2,6-diaminopimelate + H(+) = L-lysine + CO2 [RHEA:15101]

Pathway: L-lysine biosynthesis via DAP pathway (amino-acid biosynthesis) in Pelagibacterium halotolerans B2.
